A KEGG organism pathway
Organism: Colobus angolensis palliatus (Angola colobus) (Eukaryotes > Animals > Mammals > Primates)
The steps and any description are KEGG's general ones. This genome's genes are matched to them by orthology.

Genes:
TYRO3 (105522232): tyrosine-protein kinase receptor TYRO3 [K05116; EC 2.7.10.1]
105512914: CD209 antigen isoform X1 [K06563]
CD209 (105512917): CD209 antigen [K06563]
HAVCR1 (105515763): hepatitis A virus cellular receptor 1 [K20413]

Name of this pathway: Virion - Flavivirus and Alphavirus - Colobus angolensis palliatus (Angola colobus)
KEGG pathway cang03264
Class: Genetic Information Processing > Information processing in viruses
